A KEGG organism pathway
Organism: Schistosoma haematobium (urinary blood fluke) (Eukaryotes > Animals > other Protostomes > Flatworms)
Genes are placed on KEGG's reference pathway by orthology. The organism may not use every step.

[Reactions]
- 1-(1-Alkenyl)-sn-glycero-3-phosphocholine => sn-Glycero-3-phosphocholine. 1-(1-Alkenyl)-sn-glycero-3-phosphocholine + H2O <=> Aldehyde + sn-Glycero-3-phosphocholine (R02745, EC 3.3.2.2). Catalysed by alkenylglycerophosphocholine hydrolase: TMEM86A_1 (MS3_00008078), TMEM86A_2 (MS3_00010984).
- sn-Glycero-3-phosphoethanolamine => 1-(1-Alkenyl)-sn-glycero-3-phosphoethanolamine. 1-(1-Alkenyl)-sn-glycero-3-phosphoethanolamine + H2O <=> Aldehyde + sn-Glycero-3-phosphoethanolamine (R03415, EC 3.3.2.2). Catalysed by alkenylglycerophosphocholine hydrolase: TMEM86A_1, TMEM86A_2.
- 1-(1-Alkenyl)-sn-glycero-3-phosphoethanolamine => 1-(1-Alkenyl)-sn-glycero-3-phosphate. 1-(1-Alkenyl)-sn-glycero-3-phosphoethanolamine + H2O <=> 1-(1-Alkenyl)-sn-glycero-3-phosphate + Ethanolamine (R07388, EC 3.1.4.39). Catalysed by lysophospholipase D: GDPD1_1 (MS3_00001366), gdpd1,.
- O-1-Alk-1-enyl-2-acyl-sn-glycero-3-phosphoethanolamine <=> 1-Alkenyl-2-acylglycerol. O-1-Alk-1-enyl-2-acyl-sn-glycero-3-phosphoethanolamine + CMP <=> 1-Alkenyl-2-acylglycerol + CDP-ethanolamine (R07384, EC 2.7.8.1). Catalysed by ethanolaminephosphotransferase: MS3_00004008.
- O-1-Alk-1-enyl-2-acyl-sn-glycero-3-phosphoethanolamine => 2-Acyl-1-(1-alkenyl)-sn-glycero-3-phosphate. O-1-Alk-1-enyl-2-acyl-sn-glycero-3-phosphoethanolamine + H2O <=> 2-Acyl-1-(1-alkenyl)-sn-glycero-3-phosphate + Ethanolamine (R07385, EC 3.1.4.4). Catalysed by phospholipase D1/2: PLD2_1 (MS3_00001834); phospholipase D3/4: PLD3 (MS3_00007640).
- 2-Acetyl-1-alkyl-sn-glycero-3-phosphocholine => 1-Organyl-2-lyso-sn-glycero-3-phosphocholine. 2-Acetyl-1-alkyl-sn-glycero-3-phosphocholine + H2O <=> 1-Organyl-2-lyso-sn-glycero-3-phosphocholine + Acetate (R04452, EC 3.1.1.47). Catalysed by platelet-activating factor acetylhydrolase IB subunit alpha: GOLGA7_1 (MS3_00005213).
- 2-Acyl-1-alkyl-sn-glycero-3-phosphate => 1-Alkyl-2-acylglycerol. 2-Acyl-1-alkyl-sn-glycero-3-phosphate + H2O <=> 1-Alkyl-2-acylglycerol + Orthophosphate (R04162, EC 3.1.3.4). Catalysed by phospholipid phosphatase: PLPP1 (MS3_00002913), MS3_00010269.
- 1-Alkyl-2-acylglycerol => 1-Alkyl-2-acylglycerophosphoethanolamine. CDP-ethanolamine + 1-Alkyl-2-acylglycerol <=> CMP + 1-Alkyl-2-acylglycerophosphoethanolamine (R06364, EC 2.7.8.1). Catalysed by ethanolaminephosphotransferase: MS3_00004008.

[Other genes on the map]
- [EC:3.1.4.39]

Name of this pathway: Ether lipid metabolism - Schistosoma haematobium (urinary blood fluke)
KEGG pathway shx00565
Class: Metabolism > Lipid metabolism
